C21-steroid hormone metabolism in Rhynochetos jubatus

Class: Lipid metabolism. Proteins placed by automatic annotation (unreviewed entries).

Member: cholesterol monooxygenase (side-chain-cleaving) (EC 1.14.15.6). Genes: Cyp11a1_0 (RHYJUB_R08922, A0A7K6RYC0), Cyp11a1_1 (RHYJUB_R14940, A0A7K6RYG8)
  6 reduced [adrenodoxin] + cholesterol + 3 O2 + 6 H(+) = 4-methylpentanal + pregnenolone + 6 oxidized [adrenodoxin] + 4 H2O [RHEA:35739]
